Cysteine Metabolism in Corynebacterium timonense 5401744
Subsystem of EMBL GEMs Corynebacterium timonense 5401744, a genome-scale metabolic model of Corynebacterium timonense 5401744. It holds 8 reactions and 12 genes.
The model file names no subsystems; reactions are grouped by the subsystem or pathway that their identifiers have in BiGG, VMH, KEGG or MetaCyc, so a group may be only a fragment of its pathway.

reaction | equation | compartment | EC | gene rule | PMID
AMPTASECG: Alanyl aminopeptidase (cys-gly) | Cys-Gly + H2O => L-Cysteine + Glycine | cytosol | 3.4.13.18 | WP_019193125.1 or WP_019193379.1 or WP_019195016.1 | -
CYSDSF: Cysteine desulfurase | L-Cysteine => L-Alanine + Sulfur | cytosol | - | WP_019195016.1 | -
SADT2: Sulfate adenyltransferase | ATP + GTP + H2O + Sulfate => Adenosine 5'-phosphosulfate + GDP + Phosphate + Diphosphate | cytosol | 2.7.7.4 | WP_019193928.1 or (WP_019194750.1 and WP_019194751.1) | -
ADSK: Adenylyl-sulfate kinase | Adenosine 5'-phosphosulfate + ATP => ADP + H+ + 3'-Phosphoadenylyl sulfate | cytosol | 2.7.1.25 | WP_019194750.1 and WP_019194751.1 | -
PAPSR: Phosphoadenylyl-sulfate reductase (thioredoxin) | 3'-Phosphoadenylyl sulfate + Reduced thioredoxin => 2 H+ + Adenosine 3',5'-bisphosphate + Sulfite + Oxidized thioredoxin | cytosol | 1.8.4.8 | WP_019193468.1 or WP_019194752.1 | -
BPNT: 3',5'-bisphosphate nucleotidase | H2O + Adenosine 3',5'-bisphosphate => AMP + Phosphate | cytosol | 3.1.3.7 | WP_019194246.1 | -
SERAT: Serine O-acetyltransferase | Acetyl-CoA + L-Serine <=> O-Acetyl-L-serine + CoA | cytosol | 2.3.1.30 | WP_019195054.1 | -
CYSS: Cysteine synthase | O-Acetyl-L-serine + Hydrogen sulfide => Acetate + L-Cysteine + H+ | cytosol | 2.5.1.65 | WP_019195053.1 or WP_040421833.1 | -

Genes: WP_019194750.1, WP_019194751.1, WP_019193125.1, WP_019193379.1, WP_019195016.1, WP_019194246.1, WP_019195053.1, WP_040421833.1, WP_019193468.1, WP_019194752.1, WP_019193928.1, WP_019195054.1